A KEGG organism pathway
Organism: Hydrogenovibrio crunogenus (Prokaryotes > Bacteria > other Gammaproteobacteria > Hydrogenovibrio)
The steps and any description are KEGG's general ones. This genome's genes are matched to them by orthology.
Only part of this genome's gene assignments is listed here.

Reaction sequence 1:
(1) beta-D-Glucose 6-phosphate => D-Glucono-1,5-lactone 6-phosphate. beta-D-Glucose 6-phosphate + NADP+ <=> D-Glucono-1,5-lactone 6-phosphate + NADPH + H+ (R02736, EC 1.1.1.363, 1.1.1.49). Catalysed by glucose-6-phosphate 1-dehydrogenase: Tcr_1214. Alternatively: beta-D-Glucose 6-phosphate + NAD+ <=> D-Glucono-1,5-lactone 6-phosphate + NADH + H+ (R10907, EC 1.1.1.363). Catalysed by glucose-6-phosphate 1-dehydrogenase: Tcr_1214.
(2) D-Glucono-1,5-lactone 6-phosphate => 6-Phospho-D-gluconate. D-Glucono-1,5-lactone 6-phosphate + H2O <=> 6-Phospho-D-gluconate (R02035, EC 3.1.1.31). Catalysed by 6-phosphogluconolactonase: Tcr_1213.
(3) 6-Phospho-D-gluconate => D-Ribulose 5-phosphate. 6-Phospho-D-gluconate + NADP+ <=> D-Ribulose 5-phosphate + CO2 + NADPH + H+ (R01528, EC 1.1.1.44). Catalysed by 6-phosphogluconate dehydrogenase: Tcr_1215. Alternatively: 6-Phospho-D-gluconate + NAD+ <=> D-Ribulose 5-phosphate + CO2 + NADH + H+ (R10221, EC 1.1.1.343). Catalysed by 6-phosphogluconate dehydrogenase: Tcr_1215.

Reaction sequence 2 (genes listed for only part of it):
(1) beta-D-Glucose 6-phosphate => D-Glucono-1,5-lactone 6-phosphate. Reaction R02736 (Tcr_1214), as in step 1 of reaction sequence 1. Alternatively: Reaction R10907 (Tcr_1214), as in step 1 of reaction sequence 1.
(2) D-Glucono-1,5-lactone 6-phosphate => 6-Phospho-D-gluconate. Reaction R02035 (Tcr_1213), as in step 2 of reaction sequence 1.
(3) 6-Phospho-D-gluconate => D-Ribulose 5-phosphate. Reaction R01528 (Tcr_1215), as in step 3 of reaction sequence 1. Alternatively: Reaction R10221 (Tcr_1215), as in step 3 of reaction sequence 1.
(4) D-Ribulose 5-phosphate <=> D-Xylulose 5-phosphate (R01529, EC 5.1.3.1). Catalysed by ribulose-phosphate 3-epimerase: Tcr_0264.
(5) From the product of step 3: D-Ribulose 5-phosphate <=> D-Ribose 5-phosphate. D-Ribose 5-phosphate <=> D-Ribulose 5-phosphate (R01056, EC 5.3.1.6). Catalysed by ribose 5-phosphate isomerase A: Tcr_1568.
(6) D-Ribose 5-phosphate + D-Xylulose 5-phosphate <=> Sedoheptulose 7-phosphate + D-Glyceraldehyde 3-phosphate. Sedoheptulose 7-phosphate + D-Glyceraldehyde 3-phosphate <=> D-Ribose 5-phosphate + D-Xylulose 5-phosphate (R01641, EC 2.2.1.1). Catalysed by transketolase: Tcr_0244.
(7) Sedoheptulose 7-phosphate + D-Glyceraldehyde 3-phosphate <=> D-Erythrose 4-phosphate + D-Fructose 6-phosphate. Reaction R08575.
(8) D-Erythrose 4-phosphate + D-Xylulose 5-phosphate <=> D-Fructose 6-phosphate + D-Glyceraldehyde 3-phosphate. D-Fructose 6-phosphate + D-Glyceraldehyde 3-phosphate <=> D-Erythrose 4-phosphate + D-Xylulose 5-phosphate (R01067, EC 2.2.1.1). Catalysed by transketolase: Tcr_0244.
(9) D-Fructose 6-phosphate <=> alpha-D-Glucose 6-phosphate. alpha-D-Glucose 6-phosphate <=> D-Fructose 6-phosphate (R13199, EC 5.3.1.9). Catalysed by glucose-6-phosphate isomerase: Tcr_0608.
(10) alpha-D-Glucose 6-phosphate <=> beta-D-Glucose 6-phosphate (R02739, EC 5.3.1.9). Catalysed by glucose-6-phosphate isomerase: Tcr_0608.

Reaction sequence 3 (genes listed for only part of it):
(1) D-Ribulose 5-phosphate + Formaldehyde <=> D-arabino-Hex-3-ulose 6-phosphate. Reaction R05338.
(2) D-arabino-Hex-3-ulose 6-phosphate <=> D-Fructose 6-phosphate. Reaction R05339.
(3) D-Fructose 6-phosphate => D-Fructose 1,6-bisphosphate. ATP + D-Fructose 6-phosphate <=> ADP + D-Fructose 1,6-bisphosphate (R00756, EC 2.7.1.11). Catalysed by ATP-dependent phosphofructokinase / diphosphate-dependent phosphofructokinase: Tcr_1583.
(4) D-Fructose 1,6-bisphosphate <=> D-Glyceraldehyde 3-phosphate. D-Fructose 1,6-bisphosphate <=> Glycerone phosphate + D-Glyceraldehyde 3-phosphate (R01068, EC 4.1.2.13). Catalysed by fructose-bisphosphate aldolase, class II: Tcr_0248.

Further reactions:
  D-Ribose 5-phosphate <=> 5-Phospho-alpha-D-ribose 1-diphosphate. ATP + D-Ribose 5-phosphate <=> AMP + 5-Phospho-alpha-D-ribose 1-diphosphate (R01049, EC 2.7.6.1). Catalysed by ribose-phosphate pyrophosphokinase: Tcr_0392.
  D-Fructose 6-phosphate <=> D-Fructose 1,6-bisphosphate. Diphosphate + D-Fructose 6-phosphate <=> Orthophosphate + D-Fructose 1,6-bisphosphate (R00764, EC 2.7.1.90). Catalysed by ATP-dependent phosphofructokinase / diphosphate-dependent phosphofructokinase: Tcr_1583.
  D-Fructose 1,6-bisphosphate => D-Fructose 6-phosphate. D-Fructose 1,6-bisphosphate + H2O <=> D-Fructose 6-phosphate + Orthophosphate (R00762, EC 3.1.3.11). Catalysed by fructose-1,6-bisphosphatase I: Tcr_1495.
  alpha-D-Glucose 6-phosphate <=> beta-D-Fructose 6-phosphate (R02740, EC 5.3.1.9). Catalysed by glucose-6-phosphate isomerase: Tcr_0608.
  alpha-D-Ribose 1-phosphate <=> D-Ribose 5-phosphate (R01057, EC 5.4.2.2). Catalysed by phosphoglucomutase: Tcr_2017; phosphomannomutase / phosphoglucomutase: Tcr_1677, Tcr_1905.
  beta-D-Glucose <=> D-Glucono-1,5-lactone. beta-D-Glucose + NAD+ <=> D-Glucono-1,5-lactone + NADH + H+ (R01520, EC 1.1.1.47). Catalysed by glucose 1-dehydrogenase: Tcr_0569.
  beta-D-Glucose <=> D-Glucono-1,5-lactone. beta-D-Glucose + NADP+ <=> D-Glucono-1,5-lactone + NADPH + H+ (R01521, EC 1.1.1.47). Catalysed by glucose 1-dehydrogenase: Tcr_0569.
  D-Ribose 1,5-bisphosphate => 5-Phospho-alpha-D-ribose 1-diphosphate. D-Ribose 1,5-bisphosphate + ATP <=> 5-Phospho-alpha-D-ribose 1-diphosphate + ADP (R06836, EC 2.7.4.23). Catalysed by ribose 1,5-bisphosphokinase: Tcr_2089.

Name of this pathway: Pentose phosphate pathway - Hydrogenovibrio crunogenus
KEGG pathway tcx00030
Class: Metabolism > Carbohydrate metabolism

The pentose phosphate pathway is a process of glucose turnover that produces NADPH as reducing equivalents and pentoses as essential parts of nucleotides. There are two different phases in the pathway. One is irreversible oxidative phase in which glucose-6P is converted to ribulose-5P by oxidative decarboxylation, and NADPH is generated. The other is reversible non-oxidative phase in which phosphorylated sugars are interconverted to generate xylulose-5P, ribulose-5P, and ribose-5P. Phosphoribosyl pyrophosphate (PRPP) formed from ribose-5P is an activated compound used in the biosynthesis of histidine and purine/pyrimidine nucleotides. This pathway map also shows the Entner-Doudoroff pathway where 6-P-gluconate is dehydrated and then cleaved into pyruvate and glyceraldehyde-3P.

Modules complete in this genome:
  PRPP biosynthesis, ribose-5P => PRPP (M00005)
  Pentose phosphate pathway, oxidative phase, glucose-6P => ribulose-5P (M00006)
